Pathway: Lipopolysaccharide biosynthesis - Cytobacillus firmus
KEGG pathway cfir00540
Organism: Cytobacillus firmus (Prokaryotes > Bacteria > Bacilli > Cytobacillus)
Projected from a reference pathway through KEGG orthologs, so not all of it need apply to this organism.
Class: Metabolism > Glycan biosynthesis and metabolism

Lipopolysaccharide (LPS) is the major component of the outer membrane of Gram-negative bacteria consisting of three domains: a hydrophobic anchor called lipid A, a non-repeating core oligosaccharide (OS) and a repetitive glycan polymer called O-antigen or O-polysaccharide (O-PS). The enzymes for the biosynthesis of lipid A are well conserved among Gram-negative bacterial species. The core OS connecting lipid A with O-antigen is divided into inner and outer parts. Five core types, K-12 and R1-R4, are identified in Escherichia coli, with the common inner part composed of Kdo (ketodeoxyoctulosonic acid) and Hep (heptose) residues and the outer part made of various sugar residues. O-antigen is the most variable part used for serotyping of pathogenic Escherichia coli, where about 170 types are known. All three domains are involved in toxicity, pathogenicity, antimicrobial resistance and other activities.

## Reactions
3-Deoxy-D-manno-octulosonate => CMP-3-deoxy-D-manno-octulosonate. CTP + 3-Deoxy-D-manno-octulosonate <=> Diphosphate + CMP-3-deoxy-D-manno-octulosonate (R03351, EC 2.7.7.38). Catalysed by 3-deoxy-manno-octulosonate cytidylyltransferase (CMP-KDO synthetase): NAF01_12390.
D-glycero-beta-D-manno-Heptose 1,7-bisphosphate => D-glycero-beta-D-manno-Heptose 1-phosphate. D-glycero-beta-D-manno-Heptose 1,7-bisphosphate + H2O <=> D-glycero-beta-D-manno-Heptose 1-phosphate + Orthophosphate (R05647, EC 3.1.3.82). Catalysed by D-glycero-D-manno-heptose 1,7-bisphosphate phosphatase: NAF01_06525.
D-glycero-alpha-D-manno-Heptose 1,7-bisphosphate => D-glycero-alpha-D-manno-Heptose 1-phosphate. D-glycero-alpha-D-manno-Heptose 1,7-bisphosphate + H2O <=> D-glycero-alpha-D-manno-Heptose 1-phosphate + Orthophosphate (R09771, EC 3.1.3.83). Catalysed by D-glycero-D-manno-heptose 1,7-bisphosphate phosphatase: NAF01_06525.

## Compounds on the reference map, across all species
UDP-N-acetyl-alpha-D-glucosamine; D-Ribulose 5-phosphate; Acyl-carrier protein; D-Arabinose 5-phosphate; 3-Deoxy-D-manno-octulosonate; Octadecanoyl-[acyl-carrier protein]; CMP-3-deoxy-D-manno-octulosonate; 3-Deoxy-D-manno-octulosonate 8-phosphate; UDP-2,3-bis(3-hydroxytetradecanoyl)glucosamine; UDP-3-O-(3-hydroxytetradecanoyl)-N-acetylglucosamine; Lipid X; 2,3,2'3'-Tetrakis(3-hydroxytetradecanoyl)-D-glucosaminyl-1,6-beta-D-glucosamine 1,4'-bisphosphate; Lipid A disaccharide; Dodecanoyl-[acyl-carrier protein]; Sedoheptulose 7-phosphate; Tetradecanoyl-[acp]; UDP-3-O-(3-hydroxytetradecanoyl)-D-glucosamine; 3-Deoxy-D-manno-octulosonyl-lipid IV(A); KDO2-lipid IVA; KDO2-lipid A; Lauroyl-KDO2-lipid IV(A); ADP-D-glycero-beta-D-manno-heptose; ADP-L-glycero-beta-D-manno-heptose; D-glycero-beta-D-manno-Heptose 7-phosphate; D-glycero-beta-D-manno-Heptose 1-phosphate; D-glycero-beta-D-manno-Heptose 1,7-bisphosphate; 4-O-Phospho-alpha-Kdo-(2->6)-lipid IVA; D-glycero-alpha-D-manno-Heptose 7-phosphate; D-glycero-alpha-D-manno-Heptose 1,7-bisphosphate; D-glycero-alpha-D-manno-Heptose 1-phosphate; GDP-D-glycero-alpha-D-manno-heptose; Lipid IIA; alpha-Kdo-(2->4)-alpha-Kdo-(2->6)-[4-P-L-Ara4N]-lipid A; (9Z)-Hexadec-9-enoyl-KDO2-lipid IV(A); KDO2-lipid A 1-diphosphate; PEtN-KDO2-lipid A; KDO2-lipid A 1-(2-aminoethyl diphosphate); KDO2-lipid A 1,4'-bis(2-aminoethyl diphosphate); Lipid IVB; Deacyl-lipid IVB; Deacyl-lipid IVA; H. pylori KDO2-lipid A; Palmitoleoyl-myristoyl-KDO2-lipid A; 3'-O-Deacylated KDO2-lipid A; C16-KDO2-lipid A; 1-Dephospho-KDO2-lipid A; 1-PEtN-KDO2-lipid A; 1-PEtN-KDO-lipid A; 4'-Dephosphorylated 1-PEtN-KDO-lipid A; H. pylori KDO-lipid A; Stearoyl-KDO2-lipid IVA; Lipid IIB; (S)-2-Hydroxymyristate-modified lipid A; H. pylori KDO2-lipid IVA

## Related pathways
Pentose phosphate pathway; Amino sugar and nucleotide sugar metabolism
